Fatty acid degradation - Gordonia jinghuaiqii
KEGG pathway gji00071
Organism: Gordonia jinghuaiqii (Prokaryotes > Bacteria > Actinomycetota > Gordonia)
Projected from a reference pathway through KEGG orthologs, so not all of it need apply to this organism.
Class: Metabolism > Lipid metabolism

beta-Oxidation (module M00087, complete in this genome):
1) Palmitoyl-CoA => trans-Hexadec-2-enoyl-CoA. Palmitoyl-CoA + FAD <=> trans-Hexadec-2-enoyl-CoA + FADH2 (R01279, EC 1.3.3.6, 1.3.8.7, 1.3.8.8). Catalysed by acyl-CoA oxidase: H1R19_04540; acyl-CoA dehydrogenase: H1R19_01475, H1R19_03855, H1R19_06015, H1R19_06205, H1R19_08135, H1R19_16745, H1R19_18080, H1R19_18270, H1R19_19260, H1R19_21560, H1R19_21915, H1R19_22915; long-chain-acyl-CoA dehydrogenase: H1R19_01990, H1R19_07335.
2) trans-Hexadec-2-enoyl-CoA <=> (S)-3-Hydroxyhexadecanoyl-CoA. (S)-3-Hydroxyhexadecanoyl-CoA <=> trans-Hexadec-2-enoyl-CoA + H2O (R04738, EC 4.2.1.17). Catalysed by enoyl-CoA hydratase: H1R19_03865, H1R19_15870, H1R19_20035; 3-hydroxyacyl-CoA dehydrogenase / enoyl-CoA hydratase / 3-hydroxybutyryl-CoA epimerase: H1R19_21450.
3) (S)-3-Hydroxyhexadecanoyl-CoA <=> 3-Oxopalmitoyl-CoA. (S)-3-Hydroxyhexadecanoyl-CoA + NAD+ <=> 3-Oxopalmitoyl-CoA + NADH + H+ (R04737, EC 1.1.1.35). Catalysed by 3-hydroxyacyl-CoA dehydrogenase / enoyl-CoA hydratase / 3-hydroxybutyryl-CoA epimerase: H1R19_21450; 3-hydroxyacyl-CoA dehydrogenase: H1R19_07015.
4) 3-Oxopalmitoyl-CoA <=> Tetradecanoyl-CoA + Acetyl-CoA. Tetradecanoyl-CoA + Acetyl-CoA <=> CoA + 3-Oxopalmitoyl-CoA (R03991, EC 2.3.1.16). Catalysed by acetyl-CoA acyltransferase: H1R19_02000, H1R19_05740, H1R19_06305, H1R19_07345, H1R19_18805, H1R19_18900, H1R19_19870, H1R19_19925.
5) Tetradecanoyl-CoA => trans-Tetradec-2-enoyl-CoA. Tetradecanoyl-CoA + FAD <=> trans-Tetradec-2-enoyl-CoA + FADH2 (R03990, EC 1.3.3.6, 1.3.8.7, 1.3.8.8). Catalysed by acyl-CoA oxidase: H1R19_04540; acyl-CoA dehydrogenase: H1R19_01475, H1R19_03855, H1R19_06015, H1R19_06205, H1R19_08135, H1R19_16745, H1R19_18080, H1R19_18270, H1R19_19260, H1R19_21560, H1R19_21915, H1R19_22915; long-chain-acyl-CoA dehydrogenase: H1R19_01990, H1R19_07335.
6) trans-Tetradec-2-enoyl-CoA <=> (S)-3-Hydroxytetradecanoyl-CoA. (S)-3-Hydroxytetradecanoyl-CoA <=> trans-Tetradec-2-enoyl-CoA + H2O (R04740, EC 4.2.1.17). Catalysed by enoyl-CoA hydratase: H1R19_03865, H1R19_15870, H1R19_20035; 3-hydroxyacyl-CoA dehydrogenase / enoyl-CoA hydratase / 3-hydroxybutyryl-CoA epimerase: H1R19_21450.
7) (S)-3-Hydroxytetradecanoyl-CoA <=> 3-Oxotetradecanoyl-CoA. (S)-3-Hydroxytetradecanoyl-CoA + NAD+ <=> 3-Oxotetradecanoyl-CoA + NADH (R04739, EC 1.1.1.35). Catalysed by 3-hydroxyacyl-CoA dehydrogenase / enoyl-CoA hydratase / 3-hydroxybutyryl-CoA epimerase: H1R19_21450; 3-hydroxyacyl-CoA dehydrogenase: H1R19_07015.
8) 3-Oxotetradecanoyl-CoA <=> Lauroyl-CoA + Acetyl-CoA. Lauroyl-CoA + Acetyl-CoA <=> CoA + 3-Oxotetradecanoyl-CoA (R03858, EC 2.3.1.16). Catalysed by acetyl-CoA acyltransferase: H1R19_02000, H1R19_05740, H1R19_06305, H1R19_07345, H1R19_18805, H1R19_18900, H1R19_19870, H1R19_19925.
9) Lauroyl-CoA => 2-trans-Dodecenoyl-CoA. Lauroyl-CoA + FAD <=> 2-trans-Dodecenoyl-CoA + FADH2 (R03857, EC 1.3.3.6, 1.3.8.7, 1.3.8.8). Catalysed by acyl-CoA oxidase: H1R19_04540; acyl-CoA dehydrogenase: H1R19_01475, H1R19_03855, H1R19_06015, H1R19_06205, H1R19_08135, H1R19_16745, H1R19_18080, H1R19_18270, H1R19_19260, H1R19_21560, H1R19_21915, H1R19_22915; long-chain-acyl-CoA dehydrogenase: H1R19_01990, H1R19_07335.
10) 2-trans-Dodecenoyl-CoA <=> (S)-3-Hydroxydodecanoyl-CoA. (S)-3-Hydroxydodecanoyl-CoA <=> 2-trans-Dodecenoyl-CoA + H2O (R04170, EC 4.2.1.17). Catalysed by enoyl-CoA hydratase: H1R19_03865, H1R19_15870, H1R19_20035; 3-hydroxyacyl-CoA dehydrogenase / enoyl-CoA hydratase / 3-hydroxybutyryl-CoA epimerase: H1R19_21450.
11) (S)-3-Hydroxydodecanoyl-CoA <=> 3-Oxododecanoyl-CoA. (S)-3-Hydroxydodecanoyl-CoA + NAD+ <=> 3-Oxododecanoyl-CoA + NADH + H+ (R04741, EC 1.1.1.35). Catalysed by 3-hydroxyacyl-CoA dehydrogenase / enoyl-CoA hydratase / 3-hydroxybutyryl-CoA epimerase: H1R19_21450; 3-hydroxyacyl-CoA dehydrogenase: H1R19_07015.
12) 3-Oxododecanoyl-CoA <=> Decanoyl-CoA + Acetyl-CoA. Decanoyl-CoA + Acetyl-CoA <=> CoA + 3-Oxododecanoyl-CoA (R04742, EC 2.3.1.16). Catalysed by acetyl-CoA acyltransferase: H1R19_02000, H1R19_05740, H1R19_06305, H1R19_07345, H1R19_18805, H1R19_18900, H1R19_19870, H1R19_19925.
13) Decanoyl-CoA => trans-Dec-2-enoyl-CoA. Decanoyl-CoA + FAD <=> trans-Dec-2-enoyl-CoA + FADH2 (R04754, EC 1.3.3.6, 1.3.8.7, 1.3.8.8). Catalysed by acyl-CoA oxidase: H1R19_04540; acyl-CoA dehydrogenase: H1R19_01475, H1R19_03855, H1R19_06015, H1R19_06205, H1R19_08135, H1R19_16745, H1R19_18080, H1R19_18270, H1R19_19260, H1R19_21560, H1R19_21915, H1R19_22915; long-chain-acyl-CoA dehydrogenase: H1R19_01990, H1R19_07335.
14) trans-Dec-2-enoyl-CoA <=> (S)-Hydroxydecanoyl-CoA. (S)-Hydroxydecanoyl-CoA <=> trans-Dec-2-enoyl-CoA + H2O (R04744, EC 4.2.1.17). Catalysed by enoyl-CoA hydratase: H1R19_03865, H1R19_15870, H1R19_20035; 3-hydroxyacyl-CoA dehydrogenase / enoyl-CoA hydratase / 3-hydroxybutyryl-CoA epimerase: H1R19_21450.
15) (S)-Hydroxydecanoyl-CoA <=> 3-Oxodecanoyl-CoA. (S)-Hydroxydecanoyl-CoA + NAD+ <=> 3-Oxodecanoyl-CoA + NADH + H+ (R04743, EC 1.1.1.35). Catalysed by 3-hydroxyacyl-CoA dehydrogenase: H1R19_07015.
16) 3-Oxodecanoyl-CoA <=> Octanoyl-CoA + Acetyl-CoA. Octanoyl-CoA + Acetyl-CoA <=> CoA + 3-Oxodecanoyl-CoA (R03778, EC 2.3.1.16). Catalysed by acetyl-CoA acyltransferase: H1R19_02000, H1R19_05740, H1R19_06305, H1R19_07345, H1R19_18805, H1R19_18900, H1R19_19870, H1R19_19925.
17) Octanoyl-CoA => trans-Oct-2-enoyl-CoA. Octanoyl-CoA + FAD <=> trans-Oct-2-enoyl-CoA + FADH2 (R03777, EC 1.3.3.6, 1.3.8.7, 1.3.8.8). Catalysed by acyl-CoA oxidase: H1R19_04540; acyl-CoA dehydrogenase: H1R19_01475, H1R19_03855, H1R19_06015, H1R19_06205, H1R19_08135, H1R19_16745, H1R19_18080, H1R19_18270, H1R19_19260, H1R19_21560, H1R19_21915, H1R19_22915; long-chain-acyl-CoA dehydrogenase: H1R19_01990, H1R19_07335.
18) trans-Oct-2-enoyl-CoA <=> (S)-3-Hydroxyoctanoyl-CoA. (S)-3-Hydroxyoctanoyl-CoA <=> trans-Oct-2-enoyl-CoA + H2O (R04746, EC 4.2.1.17). Catalysed by enoyl-CoA hydratase: H1R19_03865, H1R19_15870, H1R19_20035; 3-hydroxyacyl-CoA dehydrogenase / enoyl-CoA hydratase / 3-hydroxybutyryl-CoA epimerase: H1R19_21450.
19) (S)-3-Hydroxyoctanoyl-CoA <=> 3-Oxooctanoyl-CoA. (S)-3-Hydroxyoctanoyl-CoA + NAD+ <=> 3-Oxooctanoyl-CoA + NADH + H+ (R04745, EC 1.1.1.35). Catalysed by 3-hydroxyacyl-CoA dehydrogenase / enoyl-CoA hydratase / 3-hydroxybutyryl-CoA epimerase: H1R19_21450; 3-hydroxyacyl-CoA dehydrogenase: H1R19_07015.
20) 3-Oxooctanoyl-CoA <=> Hexanoyl-CoA + Acetyl-CoA. Hexanoyl-CoA + Acetyl-CoA <=> CoA + 3-Oxooctanoyl-CoA (R04747, EC 2.3.1.16). Catalysed by acetyl-CoA acyltransferase: H1R19_02000, H1R19_05740, H1R19_06305, H1R19_07345, H1R19_18805, H1R19_18900, H1R19_19870, H1R19_19925.
21) Hexanoyl-CoA => trans-Hex-2-enoyl-CoA. Hexanoyl-CoA + FAD <=> trans-Hex-2-enoyl-CoA + FADH2 (R04751, EC 1.3.3.6, 1.3.8.7, 1.3.8.8). Catalysed by acyl-CoA oxidase: H1R19_04540; acyl-CoA dehydrogenase: H1R19_01475, H1R19_03855, H1R19_06015, H1R19_06205, H1R19_08135, H1R19_16745, H1R19_18080, H1R19_18270, H1R19_19260, H1R19_21560, H1R19_21915, H1R19_22915; long-chain-acyl-CoA dehydrogenase: H1R19_01990, H1R19_07335.
22) trans-Hex-2-enoyl-CoA <=> (S)-Hydroxyhexanoyl-CoA. (S)-Hydroxyhexanoyl-CoA <=> trans-Hex-2-enoyl-CoA + H2O (R04749, EC 4.2.1.17). Catalysed by enoyl-CoA hydratase: H1R19_03865, H1R19_15870, H1R19_20035; 3-hydroxyacyl-CoA dehydrogenase / enoyl-CoA hydratase / 3-hydroxybutyryl-CoA epimerase: H1R19_21450.
23) (S)-Hydroxyhexanoyl-CoA <=> 3-Oxohexanoyl-CoA. (S)-Hydroxyhexanoyl-CoA + NAD+ <=> 3-Oxohexanoyl-CoA + NADH + H+ (R04748, EC 1.1.1.35). Catalysed by 3-hydroxyacyl-CoA dehydrogenase / enoyl-CoA hydratase / 3-hydroxybutyryl-CoA epimerase: H1R19_21450; 3-hydroxyacyl-CoA dehydrogenase: H1R19_07015.
24) 3-Oxohexanoyl-CoA <=> Butanoyl-CoA + Acetyl-CoA. Acetyl-CoA + Butanoyl-CoA <=> CoA + 3-Oxohexanoyl-CoA (R01177, EC 2.3.1.16, 2.3.1.9). Catalysed by acetyl-CoA C-acetyltransferase: H1R19_00105, H1R19_01460, H1R19_02830, H1R19_05760, H1R19_07395, H1R19_07855, H1R19_09405, H1R19_16270, H1R19_18785, H1R19_19250, H1R19_20025, H1R19_20225, H1R19_21095, H1R19_21455; acetyl-CoA acyltransferase: H1R19_02000, H1R19_05740, H1R19_06305, H1R19_07345, H1R19_18805, H1R19_18900, H1R19_19870, H1R19_19925.
25) Butanoyl-CoA => Crotonoyl-CoA. Butanoyl-CoA + FAD <=> FADH2 + Crotonoyl-CoA (R01175, EC 1.3.3.6, 1.3.8.7). Catalysed by acyl-CoA oxidase: H1R19_04540; acyl-CoA dehydrogenase: H1R19_01475, H1R19_03855, H1R19_06015, H1R19_06205, H1R19_08135, H1R19_16745, H1R19_18080, H1R19_18270, H1R19_19260, H1R19_21560, H1R19_21915, H1R19_22915.
26) Crotonoyl-CoA <=> (S)-3-Hydroxybutanoyl-CoA. (S)-3-Hydroxybutanoyl-CoA <=> Crotonoyl-CoA + H2O (R03026, EC 4.2.1.17). Catalysed by enoyl-CoA hydratase: H1R19_03865, H1R19_15870, H1R19_20035; 3-hydroxyacyl-CoA dehydrogenase / enoyl-CoA hydratase / 3-hydroxybutyryl-CoA epimerase: H1R19_21450.
27) (S)-3-Hydroxybutanoyl-CoA <=> Acetoacetyl-CoA. (S)-3-Hydroxybutanoyl-CoA + NAD+ <=> Acetoacetyl-CoA + NADH + H+ (R01975, EC 1.1.1.35). Catalysed by 3-hydroxyacyl-CoA dehydrogenase / enoyl-CoA hydratase / 3-hydroxybutyryl-CoA epimerase: H1R19_21450; 3-hydroxyacyl-CoA dehydrogenase: H1R19_07015.
28) Acetoacetyl-CoA <=> Acetyl-CoA. 2 Acetyl-CoA <=> CoA + Acetoacetyl-CoA (R00238, EC 2.3.1.16, 2.3.1.9). Catalysed by acetyl-CoA C-acetyltransferase: H1R19_00105, H1R19_01460, H1R19_02830, H1R19_05760, H1R19_07395, H1R19_07855, H1R19_09405, H1R19_16270, H1R19_18785, H1R19_19250, H1R19_20025, H1R19_20225, H1R19_21095, H1R19_21455; acetyl-CoA acyltransferase: H1R19_02000, H1R19_05740, H1R19_06305, H1R19_07345, H1R19_18805, H1R19_18900, H1R19_19870, H1R19_19925.

Further reactions:
  Hexadecanoic acid <=> Palmitoyl-CoA. ATP + Hexadecanoic acid + CoA <=> AMP + Palmitoyl-CoA + Diphosphate (R01280, EC 6.2.1.3). Catalysed by long-chain-fatty-acid---CoA ligase: H1R19_05620, H1R19_06290, H1R19_09550, H1R19_14700, H1R19_14870, H1R19_14880, H1R19_19860.
  (S)-3-Hydroxybutanoyl-CoA <=> (R)-3-Hydroxybutanoyl-CoA (R03276, EC 5.1.2.3). Catalysed by 3-hydroxyacyl-CoA dehydrogenase / enoyl-CoA hydratase / 3-hydroxybutyryl-CoA epimerase: H1R19_21450.
  Acyl-carrier protein + Long-chain fatty acid <=> Long-chain acyl-[acyl-carrier protein]. ATP + Long-chain fatty acid + Acyl-carrier protein <=> AMP + Diphosphate + Long-chain acyl-[acyl-carrier protein] (R01406, EC 6.2.1.20). Catalysed by long-chain-fatty-acid--[acyl-carrier-protein] ligase: mbtM (H1R19_02655).
  Glutaryl-CoA => Crotonoyl-CoA. Glutaryl-CoA + FAD <=> FADH2 + Crotonoyl-CoA + CO2 (R02487, EC 1.3.8.6). Catalysed by glutaryl-CoA dehydrogenase: H1R19_20165.
  Primary alcohol <=> Aldehyde. Primary alcohol + NAD+ <=> Aldehyde + NADH + H+ (R00623, EC 1.1.1.1). Catalysed by S-(hydroxymethyl)glutathione dehydrogenase / alcohol dehydrogenase: H1R19_15135; alcohol dehydrogenase, propanol-preferring: H1R19_12770, H1R19_16995, H1R19_20745.
  Aldehyde <=> Fatty acid. Aldehyde + NAD+ + H2O <=> Fatty acid + NADH + H+ (R00631, EC 1.2.1.3). Catalysed by aldehyde dehydrogenase (NAD+): H1R19_00420, H1R19_02850, H1R19_03215, H1R19_04230, H1R19_06275, H1R19_06635, H1R19_07780, H1R19_18165, H1R19_18245, H1R19_19945, H1R19_21120.
  Fatty acid => omega-Hydroxy fatty acid. Fatty acid + Oxygen + 2 Reduced rubredoxin + 2 H+ <=> omega-Hydroxy fatty acid + 2 Oxidized rubredoxin + H2O (R01347, EC 1.14.15.3). Catalysed by alkane 1-monooxygenase: H1R19_14075.
  Oxidized rubredoxin => Reduced rubredoxin. 2 Reduced rubredoxin + NAD+ + H+ <=> 2 Oxidized rubredoxin + NADH (R02000, EC 1.18.1.3). Catalysed by 3-phenylpropionate/trans-cinnamate dioxygenase ferredoxin reductase component: H1R19_03835, H1R19_22225.
  Reduced rubredoxin + Alkane => Primary alcohol + Oxidized rubredoxin. Alkane + 2 Reduced rubredoxin + Oxygen + 2 H+ <=> 2 Oxidized rubredoxin + Primary alcohol + H2O (R02281, EC 1.14.15.3). Catalysed by alkane 1-monooxygenase: H1R19_14075.

Modules complete in this genome:
  beta-Oxidation, acyl-CoA synthesis (M00086)
  beta-Oxidation (M00087)
